L-proline biosynthesis in Desulfomicrobium apsheronum

Class: Amino-acid biosynthesis. Proteins placed by automatic annotation (unreviewed entries).

Sub-pathway: L-glutamate 5-semialdehyde from L-glutamate
Step 1 of 2: glutamate 5-kinase (EC 2.7.2.11). Genes: proB (SAMN04488082_101390, A0A1I3NU44)
  L-glutamate + ATP = L-glutamyl 5-phosphate + ADP [RHEA:14877]
Step 2 of 2: glutamate-5-semialdehyde dehydrogenase (EC 1.2.1.41). Genes: proA (SAMN04488082_11215, A0A1I3W2R2)
  L-glutamate 5-semialdehyde + phosphate + NADP(+) = L-glutamyl 5-phosphate + NADPH + H(+) [RHEA:19541]

Sub-pathway: L-proline from L-glutamate 5-semialdehyde
Step 1 of 1: pyrroline-5-carboxylate reductase (EC 1.5.1.2). Genes: proC (SAMN04488082_103112, A0A1I3RET0)
  L-proline + NADP(+) = (S)-1-pyrroline-5-carboxylate + NADPH + 2 H(+) [RHEA:14109]
  L-proline + NAD(+) = (S)-1-pyrroline-5-carboxylate + NADH + 2 H(+) [RHEA:14105]
